Organism: Campylobacter geochelonis. Proteins placed by automatic annotation (unreviewed entries).

Sub-pathway: (R)-pantoate from 3-methyl-2-oxobutanoate
Step 1 of 2: 3-methyl-2-oxobutanoate hydroxymethyltransferase (EC 2.1.2.11). Genes: panB (ERS672216_01873, A0A128ELV0)
  (6R)-5,10-methylene-5,6,7,8-tetrahydrofolate + 3-methyl-2-oxobutanoate + H2O = 2-dehydropantoate + (6S)-5,6,7,8-tetrahydrofolate [RHEA:11824]
Step 2 of 2: 2-dehydropantoate 2-reductase (EC 1.1.1.169). Genes: panE (ERS672216_01763, A0A128EK43)
  (R)-pantoate + NADP(+) = 2-dehydropantoate + NADPH + H(+) [RHEA:16233]

Sub-pathway: beta-alanine from L-aspartate
Step 1 of 1: aspartate 1-decarboxylase (EC 4.1.1.11). Genes: panD (ERS672216_00444, A0A128EAU4)
  L-aspartate + H(+) = beta-alanine + CO2 [RHEA:19497]

Sub-pathway: (R)-pantothenate from (R)-pantoate and beta-alanine
Step 1 of 1: pantoate--beta-alanine ligase (AMP-forming) (EC 6.3.2.1). Genes: panC (ERS672216_00824, A0A128EFH5)
  (R)-pantoate + beta-alanine + ATP = (R)-pantothenate + AMP + diphosphate + H(+) [RHEA:10912]

Pathway: (R)-pantothenate biosynthesis (cofactor biosynthesis) in Campylobacter geochelonis.
